# Nucleotide metabolism > pyrimidines > de novo biosynthesis > carbamoyl phosphate synthetase heterodimer > large subunit CarB

Organism: Oryza sativa Japonica Group
Source: MapMan bin assignment (MapMan store resource 541)

Genes assigned to this bin (1):
- LOC4326346 (carbamoyl-phosphate synthase large chain, chloroplastic-like)

Identifier: 6.2.1.1.1
Parent bin: Nucleotide metabolism > pyrimidines > de novo biosynthesis > carbamoyl phosphate synthetase heterodimer
